Organism: Aquilegia oxysepala
Source: MapMan bin assignment (PLAZA 5.0)

Genes assigned to this bin (1):
- Aqoxy5G03651

MapMan bin: Cell cycle organisation > mitosis and meiosis > meiotic recombination > meiotic crossover > FANCM-MHF DNA remodeling complex > component MHF2
Identifier: 13.3.5.5.4.3
Parent bin: Cell cycle organisation > mitosis and meiosis > meiotic recombination > meiotic crossover > FANCM-MHF DNA remodeling complex
